A KEGG organism pathway
Organism: Desulforapulum autotrophicum (Prokaryotes > Bacteria > Thermodesulfobacteriota > Desulforapulum)
Projected from a reference pathway through KEGG orthologs, so not all of it need apply to this organism.

Genes:
  polC (HRM2_p00730): predicted type III DNA polymerase PolC [K02342; EC 2.7.7.7]
  dnaE (HRM2_24810): DnaE [K02337; EC 2.7.7.7]
  dnaX (HRM2_16470): DnaX [K02343; EC 2.7.7.7]
  holB (HRM2_26790): HolB [K02341; EC 2.7.7.7]
  holA (HRM2_24920): HolA [K02340; EC 2.7.7.7]
  dnaN (HRM2_00010): DnaN [K02338; EC 2.7.7.7]
  dnaB (HRM2_18600): DnaB [K02314; EC 5.6.2.3]
  HRM2_48000: replicative DNA helicase [K02314; EC 5.6.2.3]
  dnaG9 (HRM2_29390): DnaG9 [K02316; EC 2.7.7.101]
  HRM2_49170: single-strand binding protein (Helix-destabilizing protein) [K03111]
  rnhA1 (HRM2_24730): RnhA1 [K03469; EC 3.1.26.4]
  rnhA2 (HRM2_32270): RnhA2 [K03469; EC 3.1.26.4]
  rnhB (HRM2_30950): RnhB [K03470; EC 3.1.26.4]
  polA (HRM2_12370): PolA [K02335; EC 2.7.7.7]
  ligA1 (HRM2_28100): LigA1 [K01972; EC 6.5.1.2]

Name of this pathway: DNA replication - Desulforapulum autotrophicum
KEGG pathway dat03030
Class: Genetic Information Processing > Replication and repair

A complex network of interacting proteins and enzymes is required for DNA replication. Generally, DNA replication follows a multistep enzymatic pathway. At the DNA replication fork, a DNA helicase (DnaB or MCM complex) precedes the DNA synthetic machinery and unwinds the duplex parental DNA in cooperation with the SSB or RPA. On the leading strand, replication occurs continuously in a 5 to 3 direction, whereas on the lagging strand, DNA replication occurs discontinuously by synthesis and joining of short Okazaki fragments. In prokaryotes, the leading strand replication apparatus consists of a DNA polymerase (pol III core), a sliding clamp (beta), and a clamp loader (gamma delta complex). The DNA primase (DnaG) is needed to form RNA primers. Normally, during replication of the lagging-strand DNA template, an RNA primer is removed either by an RNase H or by the 5 to 3 exonuclease activity of DNA pol I, and the DNA ligase joins the Okazaki fragments. In eukaryotes, three DNA polymerases (alpha, delta, and epsilon) have been identified. DNA primase forms a permanent complex with DNA polymerase alpha. PCNA and RFC function as a clamp and a clamp loader. FEN 1 and RNase H1 remove the RNA from the Okazaki fragments and DNA ligase I joins the DNA.
